Cell wall organisation > pectin > rhamnogalacturonan II
Avicennia marina, MapMan bin assignment (PLAZA 5.0)

Identifier: 21.3.3
Parent bin: Cell wall organisation > pectin
Child terms with annotated genes: Cell wall organisation > pectin > rhamnogalacturonan II > biosynthesis (7)

Cell wall organisation > pectin > rhamnogalacturonan II > biosynthesis (7):
- MSTRG.23192
- MSTRG.13089
- MSTRG.11529
- MSTRG.4827
- MSTRG.16093
- MSTRG.15225
- MSTRG.12913
